Organism: Allosphingosinicella flava. Proteins placed by automatic annotation (unreviewed entries).

Member: preQ1 synthase (EC 1.7.1.13). Genes: queF (IC614_11960, A0A7T2LLZ0)
  7-aminomethyl-7-carbaguanine + 2 NADP(+) = 7-cyano-7-carbaguanine + 2 NADPH + 3 H(+) [RHEA:13409]
Member: tRNA-guanosine(34) preQ1 transglycosylase (EC 2.4.2.29). Genes: tgt (IC614_05605, A0A7T2LMZ0)
  7-aminomethyl-7-carbaguanine + guanosine(34) in tRNA = 7-aminomethyl-7-carbaguanosine(34) in tRNA + guanine [RHEA:24104]
Member: S-adenosylmethionine:tRNA ribosyltransferase-isomerase (EC 2.4.99.17). Genes: queA (IC614_05620, A0A7T2GLJ9)
  7-aminomethyl-7-carbaguanosine(34) in tRNA + S-adenosyl-L-methionine = epoxyqueuosine(34) in tRNA + adenine + L-methionine + 2 H(+) [RHEA:32155]
Member: epoxyqueuosine reductase (EC 1.17.99.6). Genes: queG (IC614_11200, A0A7T2GJ77)
  epoxyqueuosine(34) in tRNA + AH2 = queuosine(34) in tRNA + A + H2O [RHEA:32159]

Pathway: tRNA-queuosine biosynthesis (trna modification) in Allosphingosinicella flava.
